Regulon: Sobic.004G266200 targets
Species: Sorghum bicolor
Database: PlantRegMap
Method: promoter motif matches that lie in conserved elements or pass the FunTFBS conservation filter

Targets with a functional binding site (FunTFBS) (110):
Sobic.001G054600, Sobic.001G064800, Sobic.001G070000, Sobic.001G159032, Sobic.001G186700, Sobic.001G196000, Sobic.001G203650, Sobic.001G226800, Sobic.001G241700, Sobic.001G261408, Sobic.001G293550, Sobic.001G314500, Sobic.001G334600, Sobic.001G335000, Sobic.001G339801, Sobic.001G353000, Sobic.001G369550, Sobic.001G397800, Sobic.001G459100, Sobic.001G471100, Sobic.001G476300, Sobic.001G501000, Sobic.002G005600, Sobic.002G047000, Sobic.002G122600,
Sobic.002G157200, Sobic.002G216400, Sobic.002G238800, Sobic.002G258100, Sobic.002G266800, Sobic.002G401200, Sobic.002G422400, Sobic.002G422500, Sobic.003G005000, Sobic.003G014900, Sobic.003G052400, Sobic.003G088600, Sobic.003G115100, Sobic.003G117400, Sobic.003G153500, Sobic.003G197100, Sobic.003G382900, Sobic.003G436200, Sobic.004G015550, Sobic.004G015600, Sobic.004G074300, Sobic.004G083250, Sobic.004G115100, Sobic.004G119200, Sobic.004G119700,
Sobic.004G121400, Sobic.004G179300, Sobic.004G187000, Sobic.004G289700, Sobic.004G336200, Sobic.004G355000, Sobic.005G024200, Sobic.005G035000, Sobic.005G059200, Sobic.005G104600, Sobic.005G146966, Sobic.005G229166, Sobic.005G230500, Sobic.006G009400, Sobic.006G042100, Sobic.006G072501, Sobic.006G087500, Sobic.006G108400, Sobic.006G109850, Sobic.006G121800, Sobic.006G139501, Sobic.006G271800, Sobic.006G278600, Sobic.007G021200, Sobic.007G050400,
Sobic.007G094600, Sobic.007G122800, Sobic.007G132300, Sobic.007G148700, Sobic.008G002400, Sobic.008G118600, Sobic.008G122100, Sobic.008G162700, Sobic.008G166400, Sobic.008G172300, Sobic.009G003300, Sobic.009G018000, Sobic.009G029001, Sobic.009G049900, Sobic.009G053900, Sobic.009G057750, Sobic.009G059500, Sobic.009G063100, Sobic.009G077400, Sobic.009G079200, Sobic.009G148000, Sobic.009G177200, Sobic.009G177300, Sobic.009G202700, Sobic.009G242501,
Sobic.009G246100, Sobic.010G030900, Sobic.010G032400, Sobic.010G048600, Sobic.010G160200, Sobic.010G192300, Sobic.010G247750, Sobic.010G264400, Sobic.010G267000, Sobic.K004800

Targets with a motif in a conserved element (423):
Sobic.008G054600 Sobic.001G250750 Sobic.005G045200 Sobic.004G233200 Sobic.001G371100 Sobic.001G384800 Sobic.002G087200 Sobic.003G351900 Sobic.006G241000 Sobic.002G271000 Sobic.010G018600 Sobic.006G129900 Sobic.003G352000 Sobic.006G111000 Sobic.010G227000 Sobic.001G140200 Sobic.007G043300 Sobic.K029400 Sobic.003G012800 Sobic.002G277366 Sobic.009G000400 Sobic.003G105900 Sobic.002G262600 Sobic.008G102000 Sobic.010G243400
Sobic.003G246700 Sobic.003G360200 Sobic.003G294400 Sobic.003G195000 Sobic.004G106700 Sobic.001G207301 Sobic.001G230400 Sobic.004G300900 Sobic.008G088400 Sobic.009G053500 Sobic.003G364550 Sobic.003G047200 Sobic.004G139900 Sobic.006G172200 Sobic.006G154500 Sobic.001G136600 Sobic.002G288000 Sobic.005G018700 Sobic.001G300600 Sobic.004G125500 Sobic.009G181700 Sobic.003G142900 Sobic.001G503000 Sobic.002G373300 Sobic.004G333700
Sobic.007G191000 Sobic.005G156400 Sobic.001G034900 Sobic.004G008000 Sobic.004G334200 Sobic.005G100900 Sobic.001G455300 Sobic.010G064000 Sobic.001G498033 Sobic.009G136700 Sobic.001G195700 Sobic.009G055700 Sobic.003G169000 Sobic.003G353600 Sobic.003G252600 Sobic.009G140700 Sobic.001G278800 Sobic.006G160700 Sobic.002G118700 Sobic.003G173116 Sobic.004G087800 Sobic.003G307900 Sobic.009G187300 Sobic.001G158500 Sobic.006G021800
Sobic.001G526500 Sobic.008G151432 Sobic.006G047100 Sobic.009G066100 Sobic.010G150450 Sobic.007G110300 Sobic.003G089000 Sobic.005G038700 Sobic.001G226600 Sobic.009G199500 Sobic.001G186800 Sobic.001G257400 Sobic.010G022350 Sobic.004G354800 Sobic.006G162800 Sobic.002G152400 Sobic.004G209800 Sobic.008G022701 Sobic.004G218400 Sobic.007G179266 Sobic.006G027900 Sobic.004G097400 Sobic.003G106000 Sobic.002G148550 Sobic.002G178700
Sobic.008G176800 Sobic.006G027200 Sobic.009G202400 Sobic.004G337850 Sobic.004G297200 Sobic.001G397600 Sobic.003G317300 Sobic.007G192300 Sobic.008G157900 Sobic.010G009466 Sobic.003G193500 Sobic.009G216800 Sobic.001G119800 Sobic.K008450 Sobic.002G163500 Sobic.005G010300 Sobic.004G048000 Sobic.008G086100 Sobic.002G266400 Sobic.003G287200 Sobic.004G209300 Sobic.001G383300 Sobic.002G048300 Sobic.006G223200 Sobic.002G398300
Sobic.008G132300 Sobic.002G039301 Sobic.005G013901 Sobic.001G494000 Sobic.008G037400 Sobic.004G068750 Sobic.010G075900 Sobic.009G087360 Sobic.002G029600 Sobic.009G220100 Sobic.006G091900 Sobic.003G420300 Sobic.004G227600 Sobic.006G252200 Sobic.006G185200 Sobic.009G104700 Sobic.007G226900 Sobic.010G250100 Sobic.001G436100 Sobic.005G111400 Sobic.010G023400 Sobic.006G131000 Sobic.007G047450 Sobic.004G078700 Sobic.009G059300
Sobic.002G315200 Sobic.001G370200 Sobic.001G297800 Sobic.001G448600 Sobic.002G079200 Sobic.004G222900 Sobic.004G028700 Sobic.010G006300 Sobic.006G060200 Sobic.002G088700 Sobic.002G288600 Sobic.004G337950 Sobic.001G472900 Sobic.001G321400 Sobic.003G219600 Sobic.006G124850 Sobic.005G187600 Sobic.008G072800 Sobic.003G410800 Sobic.003G106300 Sobic.002G139600 Sobic.009G054600 Sobic.001G197400 Sobic.002G045800 Sobic.004G325700
Sobic.004G113800 Sobic.003G105500 Sobic.007G037100 Sobic.004G283900 Sobic.001G450000 Sobic.007G202540 Sobic.009G102600 Sobic.003G226600 Sobic.005G034300 Sobic.003G042000 Sobic.003G058100 Sobic.009G042800 Sobic.007G062100 Sobic.006G144600 Sobic.009G033200 Sobic.003G129900 Sobic.003G119266 Sobic.006G051900 Sobic.001G013000 Sobic.001G465700 Sobic.002G299800 Sobic.006G233000 Sobic.010G229200 Sobic.009G212100 Sobic.004G273000
Sobic.006G083050 Sobic.010G260300 Sobic.008G175900 Sobic.007G202600 Sobic.007G201500 Sobic.005G067800 Sobic.002G112000 Sobic.001G475950 Sobic.009G246400 Sobic.002G073350 Sobic.001G336500 Sobic.005G019800 Sobic.006G091700 Sobic.004G117600 Sobic.007G219800 Sobic.006G045601 Sobic.005G031700 Sobic.008G102300 Sobic.001G339100 Sobic.009G024100 Sobic.008G160300 Sobic.003G283500 Sobic.001G251900 Sobic.003G139100 Sobic.002G419900
Sobic.007G028100 Sobic.006G035300 Sobic.005G224800 Sobic.004G172500 Sobic.006G230900 Sobic.008G005300 Sobic.001G109300 Sobic.008G148500 Sobic.010G035300 Sobic.003G168500 Sobic.002G302100 Sobic.007G009400 Sobic.006G071814 Sobic.006G223900 Sobic.007G078600 Sobic.008G130100 Sobic.003G169300 Sobic.001G229850 Sobic.009G186800 Sobic.007G133700 Sobic.010G146100 Sobic.001G405400 Sobic.002G233400 Sobic.006G252100 Sobic.001G215201
Sobic.002G021200 Sobic.003G175400 Sobic.007G227100 Sobic.008G181400 Sobic.004G028400 Sobic.007G051700 Sobic.001G102300 Sobic.004G125600 Sobic.003G036950 Sobic.004G078800 Sobic.007G081900 Sobic.001G502700 Sobic.009G049400 Sobic.006G062466 Sobic.009G231200 Sobic.003G148500 Sobic.009G131300 Sobic.004G058900 Sobic.003G104200 Sobic.005G062100 Sobic.001G065100 Sobic.009G259500 Sobic.010G255700 Sobic.002G344000 Sobic.006G163401
Sobic.003G225000 Sobic.001G081100 Sobic.001G386800 Sobic.006G125200 Sobic.009G049100 Sobic.003G276700 Sobic.007G084650 Sobic.001G414200 Sobic.001G233200 Sobic.006G182300 Sobic.001G093400 Sobic.008G044000 Sobic.007G126100 Sobic.004G185900 Sobic.008G180600 Sobic.008G091300 Sobic.001G164500 Sobic.002G113900 Sobic.005G110493 Sobic.003G043100 Sobic.003G254800 Sobic.004G065000 Sobic.006G111400 Sobic.006G159400 Sobic.003G173266
Sobic.001G453800 Sobic.001G459200 Sobic.007G206100 Sobic.006G091100 Sobic.002G393100 Sobic.002G329800 Sobic.001G439000 Sobic.009G053700 Sobic.001G219600 Sobic.006G248500 Sobic.001G105100 Sobic.001G315300 Sobic.002G268900 Sobic.005G034500 Sobic.005G191700 Sobic.007G116800 Sobic.002G208900 Sobic.004G117466 Sobic.009G156200 Sobic.K032300 Sobic.003G319800 Sobic.003G172000 Sobic.009G137900 Sobic.003G226500 Sobic.005G153300
Sobic.006G124800 Sobic.006G050600 Sobic.002G150032 Sobic.010G006700 Sobic.009G154300 Sobic.002G043700 Sobic.001G105800 Sobic.006G017800 Sobic.005G226450 Sobic.004G325600 Sobic.005G063200 Sobic.006G182500 Sobic.001G514400 Sobic.004G041200 Sobic.003G159101 Sobic.003G183800 Sobic.009G129500 Sobic.010G072400 Sobic.002G297700 Sobic.004G337600 Sobic.006G227500 Sobic.008G063100 Sobic.002G266500 Sobic.005G223775 Sobic.006G171400
Sobic.009G187400 Sobic.003G238100 Sobic.009G180900 Sobic.006G143400 Sobic.001G028800 Sobic.009G165400 Sobic.008G105500 Sobic.008G107800 Sobic.009G199401 Sobic.003G304900 Sobic.001G005800 Sobic.003G281400 Sobic.004G213800 Sobic.009G251300 Sobic.008G102400 Sobic.006G112850 Sobic.001G322600 Sobic.007G011700 Sobic.002G418200 Sobic.001G391500 Sobic.003G181600 Sobic.006G179000 Sobic.006G058500 Sobic.003G129600 Sobic.010G106800
Sobic.010G268300 Sobic.002G006700 Sobic.010G073300 Sobic.001G072600 Sobic.003G146450 Sobic.002G111100 Sobic.009G151900 Sobic.010G126600 Sobic.001G307500 Sobic.005G064200 Sobic.009G254700 Sobic.009G039800 Sobic.004G030200 Sobic.003G164200 Sobic.007G108000 Sobic.K023600 Sobic.002G086300 Sobic.003G171950 Sobic.010G220700 Sobic.001G357400 Sobic.010G258000 Sobic.004G022300 Sobic.003G316200 Sobic.009G143800 Sobic.008G009700
Sobic.005G111600 Sobic.002G176400 Sobic.001G071400 Sobic.008G172800 Sobic.006G126800 Sobic.001G529301 Sobic.005G204800 Sobic.006G101600 Sobic.003G302600 Sobic.001G086050 Sobic.002G395900 Sobic.009G069500 Sobic.001G499600 Sobic.003G072632 Sobic.006G182000 Sobic.001G413500 Sobic.001G538425 Sobic.001G104900 Sobic.008G148400 Sobic.005G129301 Sobic.009G245800 Sobic.001G399501 Sobic.009G140900
